Siroheme biosynthesis in Glarea lozoyensis ATCC 20868

Class: Porphyrin-containing compound metabolism. Proteins placed by automatic annotation (unreviewed entries).

Sub-pathway: sirohydrochlorin from precorrin-2
Step 1 of 1: precorrin-2 dehydrogenase (EC 1.3.1.76). Genes: GLAREA_08253 (S3CX56)
  precorrin-2 + NAD(+) = sirohydrochlorin + NADH + 2 H(+) [RHEA:15613]
